# Citrate cycle (TCA cycle) - Xanthomonas sacchari
KEGG pathway xsa00020
Organism: Xanthomonas sacchari (Prokaryotes > Bacteria > other Gammaproteobacteria > Xanthomonas)
Projected from a reference pathway through KEGG orthologs, so not all of it need apply to this organism.
Class: Metabolism > Carbohydrate metabolism

The citrate cycle (TCA cycle, Krebs cycle) is an important aerobic pathway for the final steps of the oxidation of carbohydrates and fatty acids. The cycle starts with acetyl-CoA, the activated form of acetate, derived from glycolysis and pyruvate oxidation for carbohydrates and from beta oxidation of fatty acids. The two-carbon acetyl group in acetyl-CoA is transferred to the four-carbon compound of oxaloacetate to form the six-carbon compound of citrate. In a series of reactions two carbons in citrate are oxidized to CO2 and the reaction pathway supplies NADH for use in the oxidative phosphorylation and other metabolic processes. The pathway also supplies important precursor metabolites including 2-oxoglutarate. At the end of the cycle the remaining four-carbon part is transformed back to oxaloacetate. According to the genome sequence data, many organisms seem to lack genes for the full cycle, but contain genes for specific segments.

[Citrate cycle (TCA cycle, Krebs cycle) (module M00009, complete in this genome)]
(1) Acetyl-CoA + Oxaloacetate <=> Citrate. Citrate + CoA <=> Acetyl-CoA + H2O + Oxaloacetate (R00351, EC 2.3.3.1, 2.3.3.5). Catalysed by citrate synthase: SB85_07425, gltA (SB85_17685); 2-methylcitrate synthase: SB85_07410.
(2) Citrate <=> Isocitrate. Citrate <=> cis-Aconitate + H2O (R01325, EC 4.2.1.3). Catalysed by aconitate hydratase: acnA (SB85_01490); aconitate hydratase 2 / 2-methylisocitrate dehydratase: SB85_01505. Then: Isocitrate <=> cis-Aconitate + H2O (R01900, EC 4.2.1.3). Catalysed by aconitate hydratase: acnA; aconitate hydratase 2 / 2-methylisocitrate dehydratase: SB85_01505. Alternatively: Citrate <=> Isocitrate (R01324, EC 4.2.1.3). Catalysed by aconitate hydratase: acnA; aconitate hydratase 2 / 2-methylisocitrate dehydratase: SB85_01505.
(3) Isocitrate => 2-Oxoglutarate. Isocitrate + NADP+ <=> Oxalosuccinate + NADPH + H+ (R01899, EC 1.1.1.42). Catalysed by isocitrate dehydrogenase: SB85_15855. Then: Oxalosuccinate <=> 2-Oxoglutarate + CO2 (R00268, EC 1.1.1.42). Catalysed by isocitrate dehydrogenase: SB85_15855. Alternatively: Isocitrate + NADP+ <=> 2-Oxoglutarate + CO2 + NADPH + H+ (R00267, EC 1.1.1.42). Catalysed by isocitrate dehydrogenase: SB85_15855. Alternatively: Isocitrate + NAD+ <=> 2-Oxoglutarate + CO2 + NADH + H+ (R00709, EC 1.1.1.41). Catalysed by isocitrate dehydrogenase (NAD+): SB85_07775.
(4) 2-Oxoglutarate + Enzyme N6-(lipoyl)lysine => [Dihydrolipoyllysine-residue succinyltransferase] S-succinyldihydrolipoyllysine. 2-Oxoglutarate + Thiamin diphosphate <=> 3-Carboxy-1-hydroxypropyl-ThPP + CO2 (R00621, EC 1.2.4.2). Catalysed by 2-oxoglutarate dehydrogenase E1 component: sucA (SB85_03520). Then: 3-Carboxy-1-hydroxypropyl-ThPP + Enzyme N6-(lipoyl)lysine <=> [Dihydrolipoyllysine-residue succinyltransferase] S-succinyldihydrolipoyllysine + Thiamin diphosphate (R03316, EC 1.2.4.2). Catalysed by 2-oxoglutarate dehydrogenase E1 component: sucA. Alternatively: 2-Oxoglutarate + Enzyme N6-(lipoyl)lysine <=> [Dihydrolipoyllysine-residue succinyltransferase] S-succinyldihydrolipoyllysine + CO2 (R01700, EC 1.2.4.2). Catalysed by 2-oxoglutarate dehydrogenase E1 component: sucA.
(5) [Dihydrolipoyllysine-residue succinyltransferase] S-succinyldihydrolipoyllysine <=> Succinyl-CoA + Enzyme N6-(dihydrolipoyl)lysine. Succinyl-CoA + Enzyme N6-(dihydrolipoyl)lysine <=> CoA + [Dihydrolipoyllysine-residue succinyltransferase] S-succinyldihydrolipoyllysine (R02570, EC 2.3.1.61). Catalysed by 2-oxoglutarate dehydrogenase E2 component (dihydrolipoamide succinyltransferase): SB85_03525.
(6) Enzyme N6-(dihydrolipoyl)lysine <=> Enzyme N6-(lipoyl)lysine. Enzyme N6-(dihydrolipoyl)lysine + NAD+ <=> Enzyme N6-(lipoyl)lysine + NADH + H+ (R07618, EC 1.8.1.4). Catalysed by dihydrolipoyl dehydrogenase: SB85_03530, SB85_10055.
(7) Succinyl-CoA <=> Succinate. ATP + Succinate + CoA <=> ADP + Orthophosphate + Succinyl-CoA (R00405, EC 6.2.1.5). Catalysed by succinyl-CoA synthetase alpha subunit: SB85_18260; succinyl-CoA synthetase beta subunit: sucC (SB85_18255). Alternatively: Succinyl-CoA + Acetate <=> Acetyl-CoA + Succinate (R10343, EC 2.8.3.18). Catalysed by succinyl-CoA:acetate CoA-transferase: SB85_10825.
(8) Succinate <=> Fumarate. Quinone + Succinate <=> Hydroquinone + Fumarate (R02164, EC 1.3.5.1). Catalysed by succinate dehydrogenase flavoprotein subunit: SB85_20490; succinate dehydrogenase iron-sulfur subunit: SB85_20485; succinate dehydrogenase cytochrome b subunit: SB85_20500; succinate dehydrogenase membrane anchor subunit: SB85_20495.
(9) Fumarate <=> (S)-Malate. (S)-Malate <=> Fumarate + H2O (R01082, EC 4.2.1.2). Catalysed by fumarate hydratase, class I: SB85_03795; fumarate hydratase, class II: aspA (SB85_03485).
(10) (S)-Malate <=> Oxaloacetate. (S)-Malate + NAD+ <=> Oxaloacetate + NADH + H+ (R00342, EC 1.1.1.37). Catalysed by malate dehydrogenase: SB85_08030.

[Compounds on the reference map, across all species]
Pyruvate; Acetyl-CoA; 2-Oxoglutarate; Oxaloacetate; Succinate; Thiamin diphosphate; Phosphoenolpyruvate; Succinyl-CoA; Fumarate; (S)-Malate; Citrate; Isocitrate; cis-Aconitate; 2-(alpha-Hydroxyethyl)thiamine diphosphate; Oxalosuccinate; 3-Carboxy-1-hydroxypropyl-ThPP; Enzyme N6-(lipoyl)lysine; Enzyme N6-(dihydrolipoyl)lysine; [Dihydrolipoyllysine-residue succinyltransferase] S-succinyldihydrolipoyllysine; [Dihydrolipoyllysine-residue acetyltransferase] S-acetyldihydrolipoyllysine

[Modules complete in this genome]
- Citrate cycle, first carbon oxidation, oxaloacetate => 2-oxoglutarate (M00010)
- Citrate cycle, second carbon oxidation, 2-oxoglutarate => oxaloacetate (M00011)
- Citrate cycle (TCA cycle, Krebs cycle) (M00009)
- Methylcitrate cycle (M00982)

[Related pathways]
- Glycolysis / Gluconeogenesis; Ascorbate and aldarate metabolism; Fatty acid biosynthesis; Fatty acid degradation; Oxidative phosphorylation; Arginine biosynthesis; Alanine, aspartate and glutamate metabolism; Valine, leucine and isoleucine degradation; Tyrosine metabolism; D-Amino acid metabolism; Glyoxylate and dicarboxylate metabolism
